Alternate Carbon Metabolism in Marinobacter subterrani JG233
Subsystem of EMBL GEMs Marinobacter subterrani JG233, a genome-scale metabolic model of Marinobacter subterrani JG233. It holds 85 reactions and 76 genes.
The model file names no subsystems; reactions are grouped by the subsystem or pathway that their identifiers have in BiGG, VMH, KEGG or MetaCyc, so a group may be only a fragment of its pathway.

reaction | equation | compartment | EC | gene rule | PMID
5-dehydro-D-gluconate reductase | 5-Dehydro-D-gluconate + H+ + Nicotinamide adenine dinucleotide phosphate - reduced ⇌ D-Gluconate + Nicotinamide adenine dinucleotide phosphate | cytosol | 1.1.1.69 | WP_048497374.1 | -
Gluconokinase | ATP + D-Gluconate → 6-Phospho-D-gluconate + ADP + H+ | cytosol | 2.7.1.12 | WP_048496552.1 | -
Arabinose-5-phosphate isomerase | D-Ribulose 5-phosphate ⇌ D-Arabinose 5-phosphate | cytosol | 5.3.1.13 | WP_048494201.1 or WP_048495729.1 | -
Alpha-amylase | 1,4-alpha-D-glucan → Maltohexaose | cytosol | - | - | -
Amylomaltase (maltohexaose) | Maltose + Maltohexaose → D-Glucose + Maltoheptaose | cytosol | 2.4.1.25 | WP_048494625.1 | -
Maltodextrin glucosidase (maltoheptaose) | H2O + Maltoheptaose → D-Glucose + Maltohexaose | cytosol | 3.2.1.20 | WP_048496593.1 | -
Maltodextrin glucosidase (maltohexaose) | H2O + Maltohexaose → D-Glucose + Maltopentaose | cytosol | 3.2.1.20 | WP_048496593.1 | -
Amylomaltase (maltopentaose) | Maltose + Maltopentaose → D-Glucose + Maltohexaose | cytosol | 2.4.1.25 | WP_048494625.1 | -
Maltodextrin glucosidase (maltopentaose) | H2O + Maltopentaose → D-Glucose + Maltotetraose | cytosol | 3.2.1.74 | WP_048496593.1 | -
Amylomaltase (maltotetraose) | Maltose + Maltotetraose → D-Glucose + Maltopentaose | cytosol | 2.4.1.25 | WP_048494625.1 | -
Maltodextrin glucosidase (maltotetraose) | H2O + Maltotetraose → D-Glucose + Maltotriose | cytosol | - | WP_048496593.1 | -
Amylomaltase (maltotriose) | Maltose + Maltotriose → D-Glucose + Maltotetraose | cytosol | 2.4.1.25 | WP_048494625.1 | -
Maltodextrin glucosidase (maltotriose) | H2O + Maltotriose → D-Glucose + Maltose | cytosol | 3.2.1.20 | WP_048496593.1 | -
Maltose trehalose isomerase | Trehalose ⇌ Maltose | cytosol | 5.4.99.16 | WP_048495509.1 | -
Alpha-amylase (periplasm) | 1,4-alpha-D-glucan → Maltohexaose | periplasm | - | WP_048494954.1 | -
N-acetylmuramate 6-phosphate hydrolase | N-acetylmuramate 6-phosphate + H2O → N-Acetyl-D-glucosamine 6-phosphate + D-Lactate | cytosol | 4.2.1.126 | - | -
Alcohol dehydrogenase (methanol) | Methanol + Nicotinamide adenine dinucleotide ⇌ Formaldehyde + H+ + Nicotinamide adenine dinucleotide - reduced | cytosol | 1.1.1.244 | WP_048496417.1 | -
Alcohol dehydrogenase (glycerol) | D-Glyceraldehyde + H+ + Nicotinamide adenine dinucleotide - reduced ⇌ Glycerol + Nicotinamide adenine dinucleotide | cytosol | 1.1.1.72 | WP_048494381.1 or WP_048497473.1 | -
Glycerol kinase | ATP + Glycerol → ADP + Glycerol 3-phosphate + H+ | cytosol | 2.7.1.30 | WP_048494967.1 or WP_048495340.1 | -
Glycerol-3-phosphate dehydrogenase (NADP) | Glycerol 3-phosphate + Nicotinamide adenine dinucleotide phosphate ⇌ Dihydroxyacetone phosphate + H+ + Nicotinamide adenine dinucleotide phosphate - reduced | cytosol | 1.1.1.94 | WP_048494666.1 | -
Alcohol dehydrogenase (butanol) | Nicotinamide adenine dinucleotide + Butanol ⇌ Butanal + H+ + Nicotinamide adenine dinucleotide - reduced | cytosol | 1.1.1, 1.1.1.- | WP_048494381.1 or WP_048496417.1 | -
Aldehyde dehydrogenase (phenylacetaldehyde, NAD) | H2O + Nicotinamide adenine dinucleotide + Phenylacetaldehyde ⇌ 2 H+ + Nicotinamide adenine dinucleotide - reduced + Phenylacetic acid | cytosol | 1.2.1.5 | WP_048495953.1 | -
Phenylacetate-CoA ligase | ATP + Coenzyme A + Phenylacetic acid → AMP + Phenylacetyl-CoA + Diphosphate | cytosol | 6.2.1.30 | WP_048495925.1 | -
Ring 1,2-phenylacetyl-CoA epoxidase (NADPH) | H+ + Nicotinamide adenine dinucleotide phosphate - reduced + O2 + Phenylacetyl-CoA → H2O + Nicotinamide adenine dinucleotide phosphate + Ring 1,2-epoxyphenylacetyl-CoA | cytosol | - | - | -
Ring 1,2-epoxyphenylacetyl-CoA isomerase (oxepin-CoA forming) | Ring 1,2-epoxyphenylacetyl-CoA ⇌ 2-oxepin-2(3H)-ylideneacetyl-CoA | cytosol | - | WP_048495921.1 | -
Oxepin-CoA hydrolase/ 3-oxo-5,6-dehydrosuberyl-CoA semialdehyde dehydrogenase (NADP+) | 2-oxepin-2(3H)-ylideneacetyl-CoA + 2 H2O + Nicotinamide adenine dinucleotide phosphate → 3-oxo-5,6-dehydrosuberyl-CoA + 2 H+ + Nicotinamide adenine dinucleotide phosphate - reduced | cytosol | - | WP_048494759.1 | -
3-oxo-5,6-dehydrosuberyl-CoA thiolase | 3-oxo-5,6-dehydrosuberyl-CoA + Coenzyme A → 2,3-dehydroadipyl-CoA + Acetyl-CoA | cytosol | 2.3.1.223 | WP_048495921.1 and WP_048495924.1 | -
2,3-dehydroadipyl-CoA hydratase | 2,3-dehydroadipyl-CoA + H2O ⇌ (3S)-3-Hydroxyadipyl-CoA | cytosol | 4.2.1.17 | WP_048495210.1 | -
3-hydroxyadipyl-CoA dehydrogenase (NAD+) | (3S)-3-Hydroxyadipyl-CoA + Nicotinamide adenine dinucleotide ⇌ H+ + Nicotinamide adenine dinucleotide - reduced + 3-Oxoadipyl-CoA | cytosol | 1.1.1.35 | - | -
Acetyl-CoA:acetoacetyl-CoA transferase | Acetoacetate + Acetyl-CoA → Acetoacetyl-CoA + Acetate | cytosol | 2.8.3.8 | WP_048495644.1 and WP_048497492.1 | -
Acetyl-CoA:butyrate-CoA transferase | Acetyl-CoA + Butyrate (n-C4:0) → Acetate + Butanoyl-CoA | cytosol | 2.8.3.8 | (WP_048495644.1 and WP_048497037.1) or (WP_048495644.1 and WP_048497492.1) | -
Acetyl-CoA:hexanoate-CoA transferase | Acetyl-CoA + Hexanoate (n-C6:0) → Acetate + Hexanoyl-CoA (n-C6:0CoA) | cytosol | 2.8.3.8 | (WP_048495644.1 and WP_048497037.1) or (WP_048495644.1 and WP_048497492.1) | -
Aldehyde dehydrogenase (propanal, NADP) | H2O + Nicotinamide adenine dinucleotide phosphate + Propanal → 2 H+ + Nicotinamide adenine dinucleotide phosphate - reduced + Propionate (n-C3:0) | cytosol | - | WP_048496422.1 | -
Acetate-CoA ligase (ADP-forming) | ATP + Coenzyme A + Propionate (n-C3:0) → ADP + Phosphate + Propanoyl-CoA | cytosol | 6.2.1.13 | WP_048495282.1 | -
2-methylcitrate synthase | H2O + Oxaloacetate + Propanoyl-CoA → 2-Methylcitrate + Coenzyme A + H+ | cytosol | 2.3.3.5 | WP_048494822.1 | -
2-methylcitrate dehydratase | 2-Methylcitrate → Cis-2-Methylaconitate + H2O | cytosol | 4.2.1.79 | WP_048494814.1 | -
2-methylisocitrate dehydratase | Cis-2-Methylaconitate + H2O ⇌ Methylisocitrate | cytosol | 4.2.1.99 | WP_048494821.1 or WP_048496167.1 or WP_048496655.1 or WP_048496980.1 | -
Methylisocitrate lyase | Methylisocitrate ⇌ Pyruvate + Succinate | cytosol | 4.1.3.30 | WP_048494823.1 | -
3-oxoacid CoA-transferase (Succinyl-CoA: 3-methylbutanoate) | Succinyl-CoA + 3-Methylbutanoic acid ⇌ Succinate + Isovaleryl-CoA | cytosol | - | WP_048495346.1 | -
4-methyl-2-oxopentaoate dehydrogenase (ferredoxin) | 4-Methyl-2-oxopentanoate + Coenzyme A + Ferredoxin (oxidized form 4:2) ⇌ CO2 + H+ + Isovaleryl-CoA + Ferredoxin (reduced form 4:2) | cytosol | - | - | -
3-methyl-2-oxopentanoate dehydrogenase (ferredoxin) | (S)-3-Methyl-2-oxopentanoate + Coenzyme A + Ferredoxin (oxidized form 4:2) ⇌ CO2 + H+ + 2-Methylbutanoyl-CoA + Ferredoxin (reduced form 4:2) | cytosol | - | - | -
Phosphate acetyltransferase | Phosphate + Propanoyl-CoA → Coenzyme A + Propanoyl phosphate | cytosol | 2.3.1.8 | WP_048494456.1 | -
Propionate kinase | ADP + Propanoyl phosphate ⇌ ATP + Propionate (n-C3:0) | cytosol | 2.7.2.15 | WP_048494457.1 | -
Allantoate amidohydrolase | Allantoate + 2 H+ + 2 H2O → CO2 + 2 Ammonium + (-)-Ureidoglycolate | cytosol | 3.5.3.9 | - | -
L-fucose isomerase | D Arabinose ⇌ D-Ribulose | cytosol | 5.3.1.3 | WP_048495561.1 | -
Arginine deiminase | L-Arginine + H2O → L-Citrulline + Ammonium | cytosol | 3.5.3.6 | WP_048497437.1 | -
3,5-cyclic-nucleotide phosphodiesterase | H2O + Cyclic diguanosine monophosphate → H+ + 5-Phosphoguanylyl(3->5)guanosine | cytosol | - | WP_048494458.1 or WP_048495286.1 or WP_048495359.1 or WP_048495555.1 or WP_048495583.1 or WP_048495803.1 or WP_048496743.1 or WP_048497359.1 or WP_048497433.1 or WP_048497508.1 or WP_048497700.1 | -
Cytidine hydrolase | Cytidine + H2O → Cytosine + D-Ribose | cytosol | 3.2.2.8 | - | -
Ribokinase | ATP + D-Ribose → ADP + H+ + Alpha-D-Ribose 5-phosphate | cytosol | 2.7.1.15 | - | -
Phosphopentomutase | Alpha-D-Ribose 1-phosphate ⇌ Alpha-D-Ribose 5-phosphate | cytosol | 5.4.2, 5.4.2.2, 5.4.2.7 | WP_048497598.1 | -
Deoxyribokinase | ATP + Deoxyribose → 2-Deoxy-D-ribose 5-phosphate + ADP + H+ | cytosol | 2.7.1.15 | WP_048497150.1 | -
Deoxyribose-phosphate aldolase | 2-Deoxy-D-ribose 5-phosphate → Acetaldehyde + Glyceraldehyde 3-phosphate | cytosol | 4.1.2.4 | - | -
Aldehyde dehydrogenase (acetaldehyde, NAD) | Acetaldehyde + H2O + Nicotinamide adenine dinucleotide → Acetate + 2 H+ + Nicotinamide adenine dinucleotide - reduced | cytosol | 1.2.1.5 | WP_048495953.1 or WP_048496422.1 | -
Aldehyde dehydrogenase (acetaldehyde, NADP) | Acetaldehyde + H2O + Nicotinamide adenine dinucleotide phosphate → Acetate + 2 H+ + Nicotinamide adenine dinucleotide phosphate - reduced | cytosol | 1.2.1.5 | WP_048496422.1 | -
Beta-fructofuranosidase | H2O + Sucrose 6-phosphate → D-Fructose + D-Glucose 6-phosphate | cytosol | 3.2.1.26 | - | -
Hexokinase (D-fructose:ATP) | ATP + D-Fructose → ADP + D-Fructose 6-phosphate + H+ | cytosol | 2.7.1.4 | WP_048496590.1 | -
Mannose-6-phosphate isomerase | D-Mannose 6-phosphate ⇌ D-Fructose 6-phosphate | cytosol | 5.3.1.8 | - | -
Phosphoglucomutase | D-Glucose 1-phosphate ⇌ D-Glucose 6-phosphate | cytosol | 5.4.2.5 | WP_048495186.1 or WP_048496215.1 or WP_048497598.1 | -
Alpha,alpha-trehalose-phosphate synthase (UDP-forming) | D-Glucose 6-phosphate + UDPglucose → H+ + Alpha,alpha'-Trehalose 6-phosphate + UDP | cytosol | 2.4.1.15 | - | -
Trehalose-6-phosphate hydrolase | H2O + Alpha,alpha'-Trehalose 6-phosphate → D-Glucose 6-phosphate + D-Glucose | cytosol | 3.2.1.93 | WP_048496593.1 | -
Trehalose-phosphatase | H2O + Alpha,alpha'-Trehalose 6-phosphate → Phosphate + Trehalose | cytosol | 3.1.3.12 | WP_048494457.1 | -
Formyl-CoA Transferase | Formyl-CoA + Oxalate ⇌ Formate + Oxalyl-CoA | cytosol | 2.8.3.16 | WP_048494843.1 or WP_048496024.1 | -
Fructose-1-phosphate kinase | ATP + D-Fructose 1-phosphate → ADP + D-Fructose 1,6-bisphosphate + H+ | cytosol | 2.7.1.56 | WP_048497177.1 | -
Galactokinase | ATP + D-Galactose ⇌ ADP + Alpha-D-Galactose 1-phosphate + H+ | cytosol | 2.7.1.6 | WP_048494798.1 | -
Hydroxypyruvate isomerase | Hydroxypyruvate ⇌ 2-Hydroxy-3-oxopropanoate | cytosol | 5.3.1.22 | WP_048497143.1 | -
Tartronate semialdehyde reductase | 2-Hydroxy-3-oxopropanoate + H+ + Nicotinamide adenine dinucleotide - reduced ⇌ (R)-Glycerate + Nicotinamide adenine dinucleotide | cytosol | 1.1.1.60 | WP_048496704.1 | -
Hydroxypyruvate reductase (NADH) | H+ + Hydroxypyruvate + Nicotinamide adenine dinucleotide - reduced → (R)-Glycerate + Nicotinamide adenine dinucleotide | cytosol | 1.1.1.81 | WP_048496116.1 or WP_048497391.1 | -
Hydroxypyruvate reductase (NADPH) | H+ + Hydroxypyruvate + Nicotinamide adenine dinucleotide phosphate - reduced → (R)-Glycerate + Nicotinamide adenine dinucleotide phosphate | cytosol | 1.1.1.81 | WP_048497391.1 | -
Ketoinositol reductase | Myo-Inositol + Nicotinamide adenine dinucleotide phosphate ⇌ H+ + Nicotinamide adenine dinucleotide phosphate - reduced + 2-Inosose | cytosol | - | - | -
Lactaldehyde dehydrogenase | H2O + L-Lactaldehyde + Nicotinamide adenine dinucleotide → 2 H+ + L-Lactate + Nicotinamide adenine dinucleotide - reduced | cytosol | 1.2.1.22 | WP_048497473.1 | -
Lacaldehyde reductase (S-propane-1,2-diol forming) | H+ + L-Lactaldehyde + Nicotinamide adenine dinucleotide - reduced ⇌ (S)-Propane-1,2-diol + Nicotinamide adenine dinucleotide | cytosol | 1.1.1.77 | WP_048494381.1 | -
Malate decarboxylating oxidoreductase (decarboxylating) | D-Malate + Nicotinamide adenine dinucleotide → CO2 + Nicotinamide adenine dinucleotide - reduced + Pyruvate | cytosol | 1.1.1.83 | WP_048495276.1 | -
Phosphoglycolate phosphatase | 2-Phosphoglycolate + H2O → Glycolate + Phosphate | cytosol | 3.1.3.18 | WP_048494176.1 or WP_048496215.1 or WP_048496515.1 | -
Glycolate oxidase | Glycolate + Ubiquinone-8 → Glyoxylate + Ubiquinol-8 | cytosol | - | (WP_048496305.1 and WP_048496306.1) or (WP_048496304.1 and WP_048496305.1 and WP_048496306.1) | -
Glycolate oxidase | Glycolate + Menaquinone 8 → Glyoxylate + Menaquinol 8 | cytosol | - | (WP_048496305.1 and WP_048496306.1) or (WP_048496304.1 and WP_048496305.1 and WP_048496306.1) | -
Glycolate oxidase | 2-Demethylmenaquinone 8 + Glycolate → 2-Demethylmenaquinol 8 + Glyoxylate | cytosol | - | (WP_048496305.1 and WP_048496306.1) or (WP_048496304.1 and WP_048496305.1 and WP_048496306.1) | -
Phosphomannomutase | D-Mannose 1-phosphate ⇌ D-Mannose 6-phosphate | cytosol | 5.4.2.8 | WP_048496543.1 or WP_048497598.1 | -
Sucrose hydrolyzing enzyme | H2O + Sucrose → D-Fructose + D-Glucose | cytosol | 3.2.1.48 | WP_048496593.1 | -
UDPglucose 4-epimerase | UDPglucose ⇌ UDPgalactose | cytosol | 5.1.3.2 | WP_048494782.1 or WP_048494868.1 or WP_048495177.1 or WP_048495190.1 or WP_048495196.1 | -
Xylose isomerase | D-Xylose ⇌ D-Xylulose | cytosol | 5.3.1.5 | - | -
Xylulokinase | ATP + D-Xylulose → ADP + H+ + D-Xylulose 5-phosphate | cytosol | 2.7.1.17 | WP_048494539.1 | -
Gamma-glutamyl-gamma aminobutyric acid dehydrogenase | Gamma-glutamyl-gamma-butyraldehyde + H2O + Nicotinamide adenine dinucleotide phosphate ⇌ Gamma-glutamyl-gamma aminobutyric acid + 2 H+ + Nicotinamide adenine dinucleotide phosphate - reduced | cytosol | 1.2.1.- | - | -
Gamma-glutamyl-gamma-aminobutyric acid hydrolase | Gamma-glutamyl-gamma aminobutyric acid + H2O → 4-Aminobutanoate + L-Glutamate | cytosol | 3.5.1.94 | - | -
Gamma glutamyl putrescine synthase | ATP + L-Glutamate + Putrescine → ADP + Gamma-glutamyl-putrescine + H+ + Phosphate | cytosol | 6.3.1.11 | WP_048495668.1 | -
Gamma glutamyl putrescine oxidase | Gamma-glutamyl-putrescine + H2O + O2 → Gamma-glutamyl-gamma-butyraldehyde + Hydrogen peroxide + Ammonium | cytosol | - | WP_048495666.1 | -

Genes: WP_048497374.1, WP_048494201.1, WP_048495729.1, WP_048494954.1, WP_048495644.1, WP_048497492.1, WP_048495282.1, WP_048496417.1, WP_048494381.1, WP_048497473.1, WP_048495953.1, WP_048496422.1, WP_048494625.1, WP_048495561.1, WP_048497437.1, WP_048497037.1, WP_048494458.1, WP_048495286.1, WP_048495359.1, WP_048495555.1, WP_048495583.1, WP_048495803.1, WP_048496743.1, WP_048497359.1, WP_048497433.1, WP_048497508.1, WP_048497700.1, WP_048495210.1, WP_048497150.1, WP_048494843.1, WP_048496024.1, WP_048497177.1, WP_048494666.1, WP_048494798.1, WP_048495666.1, WP_048495668.1, WP_048496305.1, WP_048496306.1, WP_048496304.1, WP_048494967.1, WP_048495340.1, WP_048496552.1, WP_048496590.1, WP_048497143.1, WP_048496116.1, WP_048497391.1, WP_048495276.1, WP_048494814.1, WP_048494823.1, WP_048494822.1, WP_048494821.1, WP_048496167.1, WP_048496655.1, WP_048496980.1, WP_048496593.1, WP_048495509.1, WP_048495346.1, WP_048494759.1, WP_048495921.1, WP_048495924.1, WP_048495925.1, WP_048494176.1, WP_048496215.1, WP_048496515.1, WP_048495186.1, WP_048497598.1, WP_048496543.1, WP_048494457.1, WP_048494456.1, WP_048496704.1, WP_048494782.1, WP_048494868.1, WP_048495177.1, WP_048495190.1, WP_048495196.1, WP_048494539.1